Organism: Halomonas fontilapidosi. Proteins placed by automatic annotation (unreviewed entries).

Sub-pathway: CMP-3-deoxy-D-manno-octulosonate from 3-deoxy-D-manno-octulosonate and CTP
Step 1 of 1: 3-deoxy-manno-octulosonate cytidylyltransferase (EC 2.7.7.38). Genes: kdsB (FHR95_001008, A0A7W5GYN7)
  3-deoxy-alpha-D-manno-oct-2-ulosonate + CTP = CMP-3-deoxy-beta-D-manno-octulosonate + diphosphate [RHEA:23448]

Pathway: CMP-3-deoxy-D-manno-octulosonate biosynthesis (nucleotide-sugar biosynthesis) in Halomonas fontilapidosi.
